Ribosome 30S subunit in Humibacter BT305

Genome GCA_003347035.1 (Actinomycetota); 20 of 21 orthologous groups present.

- RpsA, Ribosomal protein S1 (COG0539): DVJ78_11700 (AXH35985.1, 481 aa)
- RpsB, Ribosomal protein S2 (COG0052): DVJ78_14770 (AXH37383.1, 338 aa)
- RpsC, Ribosomal protein S3 (COG0092): DVJ78_16170 (AXH36746.1, 253 aa)
- RpsD, Ribosomal protein S4 or related protein (COG0522): DVJ78_11420 (AXH35934.1, 209 aa)
- RpsE, Ribosomal protein S5 (COG0098): DVJ78_16120 (AXH36736.1, 228 aa)
- RpsF, Ribosomal protein S6 (COG0360): DVJ78_02610 (AXH34456.1, 130 aa)
- RpsG, Ribosomal protein S7 (COG0049): DVJ78_16270 (AXH36760.1, 156 aa)
- RpsH, Ribosomal protein S8 (COG0096): DVJ78_16135 (AXH36739.1, 132 aa)
- RpsI, Ribosomal protein S9 (COG0103): DVJ78_16005 (AXH36715.1, 161 aa)
- RpsJ, Ribosomal protein S10 (COG0051): DVJ78_16205 (AXH36753.1, 102 aa)
- RpsK, Ribosomal protein S11 (COG0100): DVJ78_16030 (AXH36719.1, 132 aa)
- RpsL, Ribosomal protein S12 (COG0048): DVJ78_16275 (AXH36761.1, 124 aa)
- RpsM, Ribosomal protein S13 (COG0099): DVJ78_16035 (AXH36720.1, 125 aa)
- RpsN, Ribosomal protein S14 (COG0199): DVJ78_02840 (AXH34495.1, 101 aa)
- RpsO, Ribosomal protein S15P/S13E (COG0184): DVJ78_10770 (AXH35821.1, 89 aa)
- RpsP, Ribosomal protein S16 (COG0228): DVJ78_14855 (AXH36523.1, 145 aa)
- RpsQ, Ribosomal protein S17 (COG0186): DVJ78_16155 (AXH36743.1, 107 aa)
- RpsR, Ribosomal protein S18 (COG0238): DVJ78_02620 (AXH34458.1, 87 aa)
- RpsS, Ribosomal protein S19 (COG0185): DVJ78_16180 (AXH36748.1, 93 aa)
- RpsT, Ribosomal protein S20 (COG0268): DVJ78_14200 (AXH36415.1, 86 aa)
Not found in this genome: RpsU (COG0828)
